AGORA2 Rothia mucilaginosa M508: Glycine, serine, alanine, and threonine metabolism
Organism: Rothia mucilaginosa M508
14 reactions and 19 genes.

1. O3-Acetyl-L-serine acetate-lyase (adding 3,4-dihydroxypyridin-1-yl) (ALSAR)
   3,4-Dihydroxypyridine + O-Acetyl-L-serine ⇌ 3-(3,4-Dihydroxypyridin-1-yl)-L-alanine + Acetate + 2 proton  (cytosol)
   Genes: HMPREF0737_RS07185

2. aspartate kinase, irreversible (ASPKi)
   L-aspartate + ATP → 4-Phospho-L-aspartate + ADP  (cytosol)
   Genes: 563033.4.1605.peg

3. aspartate-semialdehyde dehydrogenase (ASAD), EC 1.2.1.11
   L-Aspartate 4-semialdehyde + Nicotinamide adenine dinucleotide phosphate + hydrogenphosphate ⇌ 4-Phospho-L-aspartate + proton + Nicotinamide adenine dinucleotide phosphate - reduced  (cytosol)
   Genes: 563033.4.394_2.peg

4. choline dehydrogenase (CHOLD), EC 1.1.1.-, 1.1.1.1
   Choline + Nicotinamide adenine dinucleotide → betaine aldehyde + proton + Nicotinamide adenine dinucleotide - reduced  (cytosol)
   Genes: WP_005507360.1 or HMPREF0737_RS03965 or WP_005506493.1 or WP_005506884.1

5. Glycine Hydroxymethyltransferase, Reversible (GHMT2r), EC 2.1.2.1
   L-serine + 5,6,7,8-Tetrahydrofolate ⇌ Glycine + Water + 5,10-Methylenetetrahydrofolate  (cytosol)
   Genes: 563033.4.1346.peg

6. glycine-cleavage complex (GCCa), EC 1.4.4.2
   Glycine + proton + Lipoylprotein → S-Aminomethyldihydrolipoylprotein + Carbon dioxide  (cytosol)
   Genes: HMPREF0737_RS02230

7. glycine cleavage complex (GCCb), EC 2.1.2.10
   S-Aminomethyldihydrolipoylprotein + 5,6,7,8-Tetrahydrofolate → Dihydrolipolprotein + 5,10-Methylenetetrahydrofolate + Ammonium  (cytosol)
   Genes: (HMPREF0737_RS06345 and HMPREF0737_RS02235) or (HMPREF0737_RS06840 or WP_005506803.1)

8. glycine-cleavage complex (GCCc), EC 1.8.1.4
   Dihydrolipolprotein + Nicotinamide adenine dinucleotide → proton + Lipoylprotein + Nicotinamide adenine dinucleotide - reduced  (cytosol)
   Genes: HMPREF0737_RS07340 or (HMPREF0737_RS06345 and HMPREF0737_RS02230) or (unknown gene and HMPREF0737_RS06345 and unknown gene)

9. homoserine dehydrogenase (NADH) (HSDx), EC 1.1.1.3
   L-homoserine + Nicotinamide adenine dinucleotide ⇌ L-Aspartate 4-semialdehyde + proton + Nicotinamide adenine dinucleotide - reduced  (cytosol)
   Genes: 563033.4.1200.peg

10. homoserine dehydrogenase (NADPH) (HSDy), EC 1.1.1.3
   L-homoserine + Nicotinamide adenine dinucleotide phosphate ⇌ L-Aspartate 4-semialdehyde + proton + Nicotinamide adenine dinucleotide phosphate - reduced  (cytosol)
   Genes: 563033.4.1200.peg

11. homoserine kinase (HSK), EC 2.7.1.39
   ATP + L-homoserine → ADP + proton + O-phosphonato-L-homoserine(2-)  (cytosol)
   Genes: 563033.4.1198_6.peg

12. Threonine Synthase (THRS), EC 4.2.3.1
   Water + O-phosphonato-L-homoserine(2-) → hydrogenphosphate + L-threonine  (cytosol)
   Genes: 563033.4.1199.peg

13. L-Threonine Deaminase (THRD_L), EC 4.3.1.19
   L-threonine → 2-Oxobutanoate + Ammonium  (cytosol)
   Genes: 563033.4.1373_1.peg

14. O-carbamoyl-L-serine ammonia-lyase (decarboxylating; pyruvate-forming) (OCSERAL)
   Water + proton + O-Carbamoyl-L-serine ⇌ Carbon dioxide + 2 Ammonium + Pyruvate  (cytosol)
   Genes: WP_005504931.1

Genes: HMPREF0737_RS07185, 563033.4.394_2.peg, 563033.4.1605.peg, WP_005507360.1, HMPREF0737_RS03965, WP_005506493.1, WP_005506884.1, HMPREF0737_RS02230, HMPREF0737_RS06345, HMPREF0737_RS02235, HMPREF0737_RS06840, WP_005506803.1, HMPREF0737_RS07340, 563033.4.1346.peg, 563033.4.1200.peg, 563033.4.1198_6.peg, WP_005504931.1, 563033.4.1373_1.peg, 563033.4.1199.peg